Organism: Trochodendron aralioides
Source: MapMan bin assignment (PLAZA 5.0)

I catalytic components (2):
TAR633G0469, TAR636G1992

II catalytic components (4):
TAR376G0725, TAR624G0154, TAR626G0729, TAR628G0489

III catalytic components (3):
TAR623G0006, TAR376G0407, TAR371G0646

IV catalytic components (2):
TAR624G0960, TAR636G0238

V catalytic components (2):
TAR624G0960, TAR626G0081

I-V shared regulatory components (21):
TAR365G0444, TAR365G0998, TAR365G1220, TAR369G0144, TAR369G1135, TAR374G0305, TAR375G0179, TAR375G1045, TAR381G0564, TAR622G1207, TAR623G0256, TAR623G0707, TAR626G1686, TAR627G0858, TAR628G0102, TAR628G0435, TAR628G1577, TAR633G1171, TAR633G1527, TAR633G2550, TAR636G0073

MapMan bin: RNA biosynthesis > DNA-dependent RNA polymerase (Pol) complexes
Identifier: 15.1
Parent bin: RNA biosynthesis
Child terms with annotated genes: RNA biosynthesis > DNA-dependent RNA polymerase (Pol) complexes > Pol I catalytic components (2); RNA biosynthesis > DNA-dependent RNA polymerase (Pol) complexes > Pol II catalytic components (4); RNA biosynthesis > DNA-dependent RNA polymerase (Pol) complexes > Pol III catalytic components (3); RNA biosynthesis > DNA-dependent RNA polymerase (Pol) complexes > Pol IV catalytic components (2); RNA biosynthesis > DNA-dependent RNA polymerase (Pol) complexes > Pol V catalytic components (2); RNA biosynthesis > DNA-dependent RNA polymerase (Pol) complexes > Pol I-V shared regulatory components (21)
